Fatty acid biosynthesis in Shimazuella alba

Class: Lipid metabolism. Proteins placed by automatic annotation (unreviewed entries).

Member: enoyl-[acyl-carrier-protein] reductase (NADH) (EC 1.3.1.9); trans-2-enoyl-CoA reductase (NAD(+)) (EC 1.3.1.44). Genes: fabV (GSM42_15870, A0A6I4VYY8)
  a 2,3-saturated acyl-[ACP] + NAD(+) = a (2E)-enoyl-[ACP] + NADH + H(+) [RHEA:10240]
  a 2,3-saturated acyl-CoA + NAD(+) = a (2E)-enoyl-CoA + NADH + H(+) [RHEA:18177]
Member: beta-ketoacyl-[acyl-carrier-protein] synthase III (EC 2.3.1.180); branched-chain beta-ketoacyl-[acyl-carrier-protein] synthase (EC 2.3.1.300). Genes: fabH (GSM42_01290, A0A6I4VPT3), fabH (GSM42_05725, A0A6I4VS02)
  malonyl-[ACP] + acetyl-CoA + H(+) = 3-oxobutanoyl-[ACP] + CO2 + CoA [RHEA:12080]
  2-methylpropanoyl-CoA + malonyl-[ACP] + H(+) = 4-methyl-3-oxopentanoyl-[ACP] + CO2 + CoA [RHEA:42268]
  3-methylbutanoyl-CoA + malonyl-[ACP] + H(+) = 5-methyl-3-oxohexanoyl-[ACP] + CO2 + CoA [RHEA:42272]
  (2S)-2-methylbutanoyl-CoA + malonyl-[ACP] + H(+) = (4S)-4-methyl-3-oxohexanoyl-[ACP] + CO2 + CoA [RHEA:42276]
Member: 3-oxoacyl-[acyl-carrier-protein] reductase (EC 1.1.1.100). Genes: fabG (GSM42_05715, A0A6I4VTS6)
  a (3R)-hydroxyacyl-[ACP] + NADP(+) = a 3-oxoacyl-[ACP] + NADPH + H(+) [RHEA:17397]
Member: beta-ketoacyl-[acyl-carrier-protein] synthase I (EC 2.3.1.41); beta-ketoacyl-[acyl-carrier-protein] synthase II (EC 2.3.1.179). Genes: fabF (GSM42_05705, A0A6I4VXP7)
  a fatty acyl-[ACP] + malonyl-[ACP] + H(+) = a 3-oxoacyl-[ACP] + holo-[ACP] + CO2 [RHEA:22836]
  (9Z)-hexadecenoyl-[ACP] + malonyl-[ACP] + H(+) = 3-oxo-(11Z)-octadecenoyl-[ACP] + holo-[ACP] + CO2 [RHEA:55040]
Other members. Genes: acpP (GSM42_05710, A0A6I4VSP3), accB (GSM42_19025, A0A6I4VV78)
